Citric acid cycle in Frisingicoccus caecimuris DSM 28559
Subsystem of AGORA2 Frisingicoccus caecimuris DSM 28559, a genome-scale metabolic model of Frisingicoccus caecimuris DSM 28559, version 2.01. It holds 12 reactions and 4 genes.

- FADH2 + Ubiquinone-8 <-> FAD + Ubiquinol-8 in the cytosol. succinate dehyrdogenase (EC 1.3.99.1), no gene assigned.
- Citrate <-> Isocitrate in the cytosol. Aconitase (EC 4.2.1.3), no gene assigned.
- Isocitrate + NADP+ -> 2-Oxoglutarate + CO2 + NADPH in the cytosol. Isocitrate Dehydrogenase (NADP) (EC 1.1.1.42), no gene assigned.
- Acetyl-CoA + H2O + Oxaloacetate -> Citrate + CoA + H+ in the cytosol. citrate synthase (EC 2.3.3.1, 2.3.3.16, 2.3.3.3), no gene assigned.
- Citrate + CoA + H+ <-> Acetyl-CoA + H2O + Oxaloacetate in the cytosol. Oxaloacetate synthase, reversible (EC 2.3.3.1, 2.3.3.3, 4.1.3.7), encoded by Frisingicoccus_caecimuris_DSM_28559__.RAST.CDS.2612.
- L-malate + NAD+ <-> H+ + NADH + Oxaloacetate in the cytosol. Malate Dehydrogenase (EC 1.1.1.299, 1.1.1.37), no gene assigned.
- ATP + Oxaloacetate <-> ADP + CO2 + Phosphoenolpyruvate in the cytosol. phosphoenolpyruvate carboxykinase (EC 4.1.1.49), encoded by Frisingicoccus_caecimuris_DSM_28559__.RAST.CDS.2605.
- 2-Demethylmenaquinol 8 + Fumarate -> 2-Demethylmenaquinone 8 + Succinate in the cytosol. fumarate reductase (EC 1.3.99.1), no gene assigned.
- FAD + Succinate <-> FADH2 + Fumarate in the cytosol. succinate dehydrogenase (EC 1.3.5.2), no gene assigned.
- Fumarate + Ubiquinol-8 -> Ubiquinone-8 + Succinate in the cytosol. fumarate reductase (EC 1.3.99.1), no gene assigned.
- Ubiquinone-8 + Succinate -> Fumarate + Ubiquinol-8 in the cytosol. succinate dehydrogenase (irreversible) (EC 1.3.5.2), no gene assigned.
- Fumarate + H2O <-> L-malate in the cytosol. Fumarase (EC 4.2.1.2), encoded by Frisingicoccus_caecimuris_DSM_28559__.RAST.CDS.1369 or Frisingicoccus_caecimuris_DSM_28559__.RAST.CDS.1370.

Genes: Frisingicoccus_caecimuris_DSM_28559__.RAST.CDS.1369, Frisingicoccus_caecimuris_DSM_28559__.RAST.CDS.1370, Frisingicoccus_caecimuris_DSM_28559__.RAST.CDS.2612, Frisingicoccus_caecimuris_DSM_28559__.RAST.CDS.2605